Organism: Terrabacter aerolatus. Proteins placed by automatic annotation (unreviewed entries).

Other members. Genes: pafA (TAE01_23840, A0A512D278), prcA (TAE01_23860, A0A512D281), prcB (TAE01_23870, A0A512D282), pup (TAE01_23880, A0A512D287)

Pathway: proteasomal Pup-dependent pathway (protein degradation) in Terrabacter aerolatus.
